A KEGG organism pathway
Organism: Desulfitobacterium dehalogenans (Prokaryotes > Bacteria > Clostridia > Desulfitobacterium)
Derived from the reference map by orthology, which does not show that the pathway is active here.

Interactions and regulation (reference wiring, genes placed by orthology)
Cobamide coenzyme binds Desde_3608 [MMAA].

Genes
Desde_3608: LAO/AO transport system ATPase [K07588; EC 3.6.5.-]
Desde_0573: Pterin binding enzyme [K00548; EC 2.1.1.13]
Desde_0707: cobalamin-dependent methionine synthase I [K00548; EC 2.1.1.13]

The pathway described above: Cobalamin transport and metabolism - Desulfitobacterium dehalogenans
KEGG pathway ddh04980
Class: Organismal Systems > Digestive system
